A KEGG organism pathway
Organism: Nocardioides sp. JS614 (Prokaryotes > Bacteria > Actinomycetota > Nocardioides)
The steps and any description are KEGG's general ones. This genome's genes are matched to them by orthology.

## Genes
* Noca_1234: DNA end-binding protein Ku [K10979]
* Noca_1235: ATP dependent DNA ligase [K01971; EC 6.5.1.1]
* Noca_1237: ATP dependent DNA ligase [K01971; EC 6.5.1.1]
* Noca_2856: DNA primase-like protein [K01971; EC 6.5.1.1]

This pathway is Non-homologous end-joining - Nocardioides sp. JS614.
KEGG pathway nca03450
Class: Genetic Information Processing > Replication and repair
